# A0A8I6AX32
Organism: Rattus norvegicus (translated from human by orthology)
Evidence: text mining, prediction, high-throughput screens or automatic expansion of pathway diagrams; not curated as such by hand
Identifier: A0A8I6AX32

Text-mined or predicted regulation:
A6JJR8 acts on A0A8I6AX32 [NetworKIN; PMID 17570479]
Gsk3b acts on A0A8I6AX32 [NetworKIN; PMID 17570479]
Mapk8 acts on A0A8I6AX32 [NetworKIN; PMID 17570479]
Prkcb (Protein kinase C beta type) acts on A0A8I6AX32 [NetworKIN; PMID 17570479]
Cebpd (CCAAT/enhancer-binding protein delta) induces transcription of A0A8I6AX32 [ExTRI; PMID 20439707]
E2f4 regulates transcription of A0A8I6AX32 [HTRIdb, PAZAR, DoRothEA confidence D; PMID 17531812]
Transcription factors without a cited paper, each regulates transcription of A0A8I6AX32: A0A8I5ZPH2 [ReMap, DoRothEA confidence D]; A6IHU9, Egr1, Fos, Foxa1, Gata2, Gata3, Hnf4a, Prdm14, Tal1, Tp53, Zfp263 [PAZAR, DoRothEA confidence D]; Ets1 [ARACNe-GTEx, PAZAR, DoRothEA confidence D]; Gata1 [ENCODE-proximal]